Organism: Geothermobacter hydrogeniphilus. Proteins placed by automatic annotation (unreviewed entries).

Sub-pathway: L-threonine from L-aspartate
Step 1 of 5: aspartate kinase (EC 2.7.2.4). Genes: B5V00_03040 (A0A1X0YD54)
  L-aspartate + ATP = 4-phospho-L-aspartate + ADP [RHEA:23776]
Step 2 of 5: aspartate-semialdehyde dehydrogenase (EC 1.2.1.11). Genes: asd (B5V00_08830, A0A1X0Y3Z1)
  L-aspartate 4-semialdehyde + phosphate + NADP(+) = 4-phospho-L-aspartate + NADPH + H(+) [RHEA:24284]
Step 3 of 5: homoserine dehydrogenase (EC 1.1.1.3). Genes: B5V00_01540 (A0A1X0YEJ1)
  L-homoserine + NADP(+) = L-aspartate 4-semialdehyde + NADPH + H(+) [RHEA:15761]
Step 5 of 5: threonine synthase (EC 4.2.3.1). Genes: B5V00_00755 (A0A1X0YE60)
  O-phospho-L-homoserine + H2O = L-threonine + phosphate [RHEA:10840]

Pathway: L-threonine biosynthesis (amino-acid biosynthesis) in Geothermobacter hydrogeniphilus.
